biotin biosynthesis from 8-amino-7-oxononanoate I

Organism: Helianthus annuus
Source: SunflowerCyc enzyme list, placed on PMN pathways by enzyme name (computationally predicted pathway/genome database)

Reactions in order:
1. S-adenosyl-L-methionine + (8S)-8-amino-7-oxononanoate <=> S-adenosyl-4-methylsulfanyl-2-oxobutanoate + (7R,8S)-diaminononanoate (EC 2.6.1.62; DAPASYN-RXN)
   enzyme: 7,8-diaminopelargonic acid synthase, encoded by HanXRQChr03g0068921
2. (7R,8S)-diaminononanoate + CO2 + ATP => dethiobiotin + phosphate + ADP + 3 H+ (EC 6.3.3.3; DETHIOBIOTIN-SYN-RXN)
   enzyme: dethiobiotin synthetase, encoded by HanXRQChr03g0068921
3. 2 S-adenosyl-L-methionine + a sulfurated [sulfur carrier] + dethiobiotin + 2 reduced [2Fe-2S] ferredoxin => an unsulfurated [sulfur carrier] + biotin + 2 5'-deoxyadenosine + 2 L-methionine + 2 oxidized [2Fe-2S] ferredoxin (EC 2.8.1.6; 2.8.1.6-RXN)
   enzyme: biotin synthase, encoded by HanXRQChr07g0203761, HanXRQChr04g0094441, HanXRQChr14g0447651, HanXRQChr14g0434901, HanXRQChr14g0447641, HanXRQChr14g0461401, HanXRQChr03g0061391, HanXRQChr15g0497201, HanXRQChr08g0231851

Genes (10): HanXRQChr03g0068921, HanXRQChr07g0203761, HanXRQChr04g0094441, HanXRQChr14g0447651, HanXRQChr14g0434901, HanXRQChr14g0447641, HanXRQChr14g0461401, HanXRQChr03g0061391, HanXRQChr15g0497201, HanXRQChr08g0231851

Identifier: PWY0-1507
Synonyms: biotin biosynthesis from 7-keto-8-aminopelargonate
Pathway class: Biotin Biosynthesis
Linked pathways: (8S)-8-amino-7-oxononanoate -> 8-amino-7-oxononanoate biosynthesis I; (8S)-8-amino-7-oxononanoate -> 8-amino-7-oxononanoate biosynthesis I
Evidence in the reference record: experimental

Summary (from the reference record of this pathway):
General information: biotin is a water soluble, heterocyclic cofactor for a small number of enzymes that facilitate the transfer of CO2 during carboxylation, decarboxylation and transcarboxylation reactions involved in fatty acid and carbohydrate metabolism [PMID 11706201, 15012185]. The biotin-requiring enzymes identified so far (including acetyl-CoA carboxylase, CPLX-6021, propionyl-CoA carboxylase, and pyruvate carboxylase) play essential roles in cell metabolism [PMID 8676868]. Biotin may also have functions in metabolism other than its mere catalytic role as an enzyme cofactor. It has been shown that biotin also carries out non-catalytic functions in the expression of methylcrotonyl-CoA carboxylase in Arabidopsis biotin-auxotroph mutants, by modulating and regulating gene expression [PMID 12644697]. Biotin biosynthesis is found in plants, bacteria (see BIOTIN-SYNTHESIS-PWY) and certain fungi. Although animals and most fungi cannot synthesize their own biotin, a daily intake is required for normal growth and development [PMID 11322938]. The biotin biosynthetic pathway has been explored in detail in bacteria (BIOTIN-SYNTHESIS-PWY). The ongoing success in sequencing whole genomes from other organisms has provided evidence that the general steps in bacterial biotin synthesis are conserved in plants [PMID 11322938]. About this pathway: The biotin pathway has been investigated using biotin-auxotroph mutants of bacteria and Arabidopsis thaliana. In Arabidopsis it could be shown that two enzymes correspond to certain mutations bio1 which has been shown to encode the biotin biosynthetic enzyme 7, 8-diaminopelargonic acid aminotransferase [PMID 8676868] and bio2 which encodes for the biotin synthase [PMID 8680961]. Biotin synthase is regarded as a key enzyme of the pathway. Despite of extensive studies the catalytic mechanism of this last step remains enigmatic and all the components involved in the reaction are not known yet. The reaction involves the insertion of a sulfur atom between the C 6 and C 9 of the imidazolidone ring of dethiobiotin and requires S-adenosyl-methionine (AdoMet) and a physiological reduction system to assemble the thiophene ring of biotin [PMID 0009501126]. During the reaction a radical species is generated by the reductive cleavage of AdoMet to introduce sulfur into dethiobiotin [PMID 11322938, 12714594]. The source of the sulfur in plants is not yet established but it has been proposed that biotin synthase itself may act as immediate sulfur donor hence proposing that biotin synthase is a reactant as well as a catalyst [PMID 9920791]. However, the biotin synthase activity could be clearly demonstrated in Arabidopsis utilizing the synthase and accessory proteins from E. coli [PMID 11706201]. It has been shown that mitochondrial components are necessary for the function of the enzyme, acting similar to the flavodoxin reduction system found in E. coli. The mitochondrial components identified were adrenodoxin, adrenodoxin reductase and cystein desulfurase (Nfs1) which proved to be essential for the plant biotin synthase reaction and accommodates the cellular location of the enzyme [PMID 12714594]. While the plant pathway is very similar to the bacterial one, a stable intermediate (9-mercaptodethiobiotin) was identified from cell cultures of lavender which differs from the pathway found in bacterial cells [PMID 8223585]. This compound is involved in the last step in biotin biosynthesis. The reaction, catalyzed by biotin synthase, is very complex and not yet fully understood. Furthermore, biotin synthase is the only enzyme of the pathway which has been investigated in plants on the molecular level [PMID 8680961, 9428635, 11706201, 12714594]. The enzyme catalyzing the first committed step of the biotin biosynthesis, i.e. 8-amino-7-oxononanoate synthase (AtbioF) is localised in the cytosol and not in the mitochondrium as is the last enzyme of the pathway biotin synthase. That strongly indicates that this pathway is compartimentalized which is also in contrast to the bacterial variant [PMID 16299174]. This complex spatial organization of biotin metabolism is comparable to the tetrahydrofolate biosynthesis (tetrahydrofolate biosynthesis II), another vitamin synthesized only by plants and microorganisms.
